A KEGG organism pathway
Organism: Papilio polytes (common Mormon) (Eukaryotes > Animals > Insects > Lepidoptera)
Projected from a reference pathway through KEGG orthologs, so not all of it need apply to this organism.

Genes
- E(z) (106100291): histone-lysine N-methyltransferase E(z) isoform X1 [K11430; EC 2.1.1.356]
- escl (106106342): polycomb protein EED [K11462]
- Su(z)12 (106109822): polycomb protein suz12-B [K11463]
- Caf1-55 (106105211): probable histone-binding protein Caf1 [K10752]
- Pcl (106107810): polycomb protein Pcl [K11485]
- calypso (106108439): ubiquitin carboxyl-terminal hydrolase calypso [K08588; EC 3.4.19.12]
- Asx (106099753): putative Polycomb group protein ASXL3 isoform X1 [K11471]
- 106099376: UDP-N-acetylglucosamine--peptide N-acetylglucosaminyltransferase 110 kDa subunit-like [K09667; EC 2.4.1.255]
- sxc (106103136): UDP-N-acetylglucosamine--peptide N-acetylglucosaminyltransferase 110 kDa subunit [K09667; EC 2.4.1.255]
- PHO (106107170): transcriptional repressor protein YY1-like isoform X1 [K09201]
- 106103463: uncharacterized protein LOC106103463 [K23219]
- FoxK (106106904): forkhead box protein K1-like [K09404]
- Sce (106107329): E3 ubiquitin-protein ligase RING1 [K10695; EC 2.3.2.27]
- PH (106102765): polyhomeotic-proximal chromatin protein-like isoform X1 [K11456]
- Scm (106103129): polycomb protein Scm [K11461]
- 106106424: polycomb protein Sfmbt-like [K26269]
- aurB (106104181): aurora kinase C-like [K11479; EC 2.7.11.1]
- eff (106102032): ubiquitin-conjugating enzyme E2-17 kDa [K06689; EC 2.3.2.23]
- Usp16-45 (106105158): ubiquitin carboxyl-terminal hydrolase 16 isoform X1 [K11844; EC 3.4.19.12]
- RYBP (106110573): YY1-associated factor 2 [K11468]
- Kdm2 (106108319): jmjC domain-containing histone demethylation protein 1 isoform X1 [K10276; EC 1.14.11.27]
- SkpA (106100421): S-phase kinase-associated protein 1 [K03094]
- Usp7 (106106862): ubiquitin carboxyl-terminal hydrolase 7 [K11838; EC 3.4.19.12]
- 106107049: ubiquitin carboxyl-terminal hydrolase 7-like isoform X1 [K11838; EC 3.4.19.12]
- l(3)73Ah (106104113): polycomb group RING finger protein 3 [K11488]
- CkIIbeta (106108023): casein kinase II subunit beta [K03115]
- wap (106111553): DDB1- and CUL4-associated factor 7 [K11805]
- 106099275: testis-expressed sequence 10 protein [K14827]
- Dp (106099599): transcription factor Dp-1 isoform X1 [K04683]
- Max (106101201): protein max isoform X1 [K04453]
- l(3)mbt (106104841): uncharacterized protein LOC106104841 isoform X1 [K24387]
- 106106180: chromobox protein homolog 1-like [K11586]
- 106109798: chromobox protein homolog 1-like [K11586]
- wds (106108154): WD repeat-containing protein 5 [K14963]
- HDAC1 (106104665): histone deacetylase Rpd3 [K06067; EC 3.5.1.98]

The pathway described above: Polycomb repressive complex - Papilio polytes (common Mormon)
KEGG pathway ppot03083
Class: Genetic Information Processing > Chromosome
